Organism: Oryza sativa Kitaake
Source: MapMan bin assignment (PLAZA 5.0)

Genes assigned to this bin (1):
- OsKitaake01g331400

MapMan bin: DNA damage response > DNA repair polymerase activities > DNA polymerase eta (POLH)
Identifier: 14.2.1
Parent bin: DNA damage response > DNA repair polymerase activities
